One subsystem of Path2Models BMID000000141627, a genome-scale metabolic model of Anopheles gambiae str. PEST: 7 reactions and 23 genes.
The model assigns no subsystems; reactions are grouped by the KEGG pathway of their KEGG reaction, so a group may be only a fragment of its pathway. Arrows are two-way because the pipeline did not curate directions.

1. Glutathione: 15-HPETE oxidoreductase, EC 1.11.1.9
   15(S)-HPETE(1-) + 2 glutathione <-> glutathione disulfide(2-) + H2O + 15(S)-HETE(1-)  (intracellular)
   Genes: AgaP_AGAP004247

2. Glutathione: 5-HPETE oxidoreductase, EC 1.11.1.9
   2 glutathione + 5(S)-HPTE <-> glutathione disulfide(2-) + H2O + 5-hydroxy-6E,8Z,11Z,14Z-icosatetraenoate  (intracellular)
   Genes: AgaP_AGAP004247

3. Phosphatidylcholine 2-acylhydrolase, EC 3.1.1.4
   arachidonate + 1-acylglycerophosphocholine <-> a 1,2-diacyl-sn-glycero-3-phosphocholine + H2O  (intracellular)
   Genes: AgaP_AGAP003846 or AgaP_AGAP004731 or AgaP_AGAP004812 or AgaP_AGAP010879 or AgaP_AGAP011108 or AgaP_AGAP011569

4. (7E,9E,11Z,14Z)-(5S,6S)-5,6-Epoxyicosa-7,9,11,14-tetraenoate hydrolase, EC 3.3.2.6
   H2O + leukotriene A4(1-) <-> leukotriene B4(1-)  (intracellular)
   Genes: AgaP_AGAP009907 or MetaCyc_GDCH_22773_MONOMER

5. (5-Glutamyl)-peptide:amino-acid 5-glutamyltransferase, EC 2.3.2.2
   H(+) + an L-amino acid + leukotriene C4 <-> 5-L-glutamyl amino acid + leukotriene D4  (intracellular)
   Genes: AgaP_AGAP000853 or AgaP_AGAP008915 or AgaP_AGAP010241 or MetaCyc_GDCH_19488_MONOMER or MetaCyc_GDCH_21727_MONOMER or MetaCyc_GDCH_23161_MONOMER

6. R05055, EC 2.3.2.-, 2.3.2.2, 3.4.13.19, 3.4.14.6
   H2O + leukotriene D4 <-> leukotriene E4(1-) + glycine  (intracellular)
   Genes: MetaCyc_GDCH_20528_MONOMER or MetaCyc_GDCH_24607_MONOMER or MetaCyc_GDCH_24608_MONOMER or MetaCyc_GDCH_27296_MONOMER

7. (5Z,13E)-(15S)-9alpha,11alpha-epidioxy-15-hydroxyprosta-5,13- dienoate E-isomerase, EC 5.3.99.3
   prostaglandin H2(1-) <-> prostaglandin E2  (intracellular)
   Genes: AgaP_AGAP004992 or AgaP_AGAP011157 or MetaCyc_GDCH_24100_MONOMER or MetaCyc_GDCH_30313_MONOMER

Genes: AgaP_AGAP004247, AgaP_AGAP003846, AgaP_AGAP004731, AgaP_AGAP004812, AgaP_AGAP010879, AgaP_AGAP011108, AgaP_AGAP011569, AgaP_AGAP009907, MetaCyc_GDCH_22773_MONOMER, AgaP_AGAP000853, AgaP_AGAP008915, AgaP_AGAP010241, MetaCyc_GDCH_19488_MONOMER, MetaCyc_GDCH_21727_MONOMER, MetaCyc_GDCH_23161_MONOMER, AgaP_AGAP004992, AgaP_AGAP011157, MetaCyc_GDCH_24100_MONOMER, MetaCyc_GDCH_30313_MONOMER, MetaCyc_GDCH_20528_MONOMER, MetaCyc_GDCH_24607_MONOMER, MetaCyc_GDCH_24608_MONOMER, MetaCyc_GDCH_27296_MONOMER

Subsystem: Arachidonic acid metabolism